Translation factors in Latilactobacillus sakei CBA3614

Genome GCF_009676365.1 (Bacilli); 11 of 21 orthologous groups present.

- TufA, Translation elongation factor EF-Tu, a GTPase (COG0050): GJ664_RS09280 (WP_011374763.1, 396 aa)
- Pth, Peptidyl-tRNA hydrolase (COG0193; EC 3.1.1.29): GJ664_RS02325 (WP_011375298.1, 185 aa)
  an N-acyl-L-alpha-aminoacyl-tRNA + H2O = an N-acyl-L-amino acid + a tRNA + H(+)
- PrfA, Protein chain release factor RF1 (COG0216): GJ664_RS09655 (WP_011374836.1, 365 aa)
- Efp, Translation elongation factor P (EF-P)/translation initiation factor 5A (eIF-5A) (COG0231): GJ664_RS05115 (WP_016264554.1, 187 aa), GJ664_RS07320 (WP_016264850.1, 185 aa)
- Tsf, Translation elongation factor EF-Ts (COG0264): GJ664_RS00580 (WP_061827027.1, 291 aa)
- InfC, Translation initiation factor IF-3 (COG0290): GJ664_RS01235 (WP_011375091.1, 167 aa)
- InfA, Translation initiation factor IF-1 (COG0361): GJ664_RS02980 (WP_235712878.1, 52 aa)
- FusA, Translation elongation factor EF-G, a GTPase (COG0480): GJ664_RS03105 (WP_016265721.1, 695 aa)
- InfB, Translation initiation factor IF-2, a GTPase (COG0532): GJ664_RS00440 (WP_016265335.1, 937 aa)
- PrfB, Protein chain release factor PrfB (COG1186): GJ664_RS06480 (WP_099049013.1, 371 aa)
- PrfC, Peptide chain release factor RF-3 (COG4108): GJ664_RS01585 (WP_011375160.1, 525 aa)
Not found in this genome: SUI1 (COG0023), SUI2 (COG1093), GCD2 (COG1184), eRF1 (COG1503), GCD7 (COG1601), TIF6 (COG1976), EFB1 (COG2092), SelB (COG3276), TEF1 (COG5256), GCD11 (COG5257)
